Organism: Simkania negevensis Z, genome GCF_000237205.1 (Chlamydiota); 26 of 67 orthologous groups of one pathway present.

- DusA, tRNA-dihydrouridine synthase (COG0042; EC 1.3.1.91): SNE_RS11755 (WP_013944674.1, 334 aa)
  (1) 5,6-dihydrouridine(20) in tRNA + NADP(+) = uridine(20) in tRNA + NADPH + H(+). (2) 5,6-dihydrouridine(20) in tRNA + NAD(+) = uridine(20) in tRNA + NADH + H(+)
- MiaA, tRNA A37 N6-isopentenylltransferase MiaA (COG0324; EC 2.5.1.75): SNE_RS08785 (WP_013944057.1, 336 aa)
  adenosine(37) in tRNA + dimethylallyl diphosphate = N(6)-dimethylallyladenosine(37) in tRNA + diphosphate
- MiaB, tRNA A37 methylthiotransferase MiaB (COG0621; EC 2.8.4.3): SNE_RS03680 (WP_231919518.1, 466 aa), SNE_RS04030 (WP_013943056.1, 422 aa), SNE_RS04085 (WP_231919519.1, 443 aa)
  N(6)-dimethylallyladenosine(37) in tRNA + (sulfur carrier)-SH + AH2 + 2 S-adenosyl-L-methionine = 2-methylsulfanyl-N(6)-dimethylallyladenosine(37) in tRNA + (sulfur carrier)-H + 5'-deoxyadenosine + L-methionine + A + S-adenosyl-L-homocysteine + 2 H(+)
- TsaB, tRNA A37 threonylcarbamoyladenosine modification protein TsaB (COG1214): SNE_RS12455 (WP_158307242.1, 185 aa)
- TsaC, tRNA A37 threonylcarbamoyladenosine synthetase subunit TsaC/SUA5/YrdC (COG0009; EC 2.7.7.87): SNE_RS12250 (WP_013943337.1, 325 aa)
  L-threonine + hydrogencarbonate + ATP = L-threonylcarbamoyladenylate + diphosphate + H2O
- TsaD, tRNA A37 threonylcarbamoyltransferase TsaD (COG0533; EC 2.3.1.234): SNE_RS05120 (WP_013943292.1, 340 aa)
  L-threonylcarbamoyladenylate + adenosine(37) in tRNA = N(6)-L-threonylcarbamoyladenosine(37) in tRNA + AMP + H(+)
- TsaE, tRNA A37 threonylcarbamoyladenosine biosynthesis protein TsaE (COG0802): SNE_RS11170 (WP_231919510.1, 156 aa)
- TrmB, tRNA G46 N7-methylase TrmB (COG0220; EC 2.1.1.33): SNE_RS06670 (WP_013943616.1, 219 aa)
  guanosine(46) in tRNA + S-adenosyl-L-methionine = N(7)-methylguanosine(46) in tRNA + S-adenosyl-L-homocysteine
- TrmD, tRNA G37 N-methylase TrmD (COG0336; EC 2.1.1.228): SNE_RS04240 (WP_013943103.1, 231 aa)
  guanosine(37) in tRNA + S-adenosyl-L-methionine = N(1)-methylguanosine(37) in tRNA + S-adenosyl-L-homocysteine + H(+)
- MnmE, tRNA U34 5-carboxymethylaminomethyl modifying GTPase MnmE/TrmE (COG0486): SNE_RS01650 (WP_013942557.1, 456 aa)
- MnmG, tRNA U34 5-carboxymethylaminomethyl modifying enzyme MnmG/GidA (COG0445): SNE_RS01380 (WP_013942498.1, 605 aa)
- PcnB, tRNA nucleotidyltransferase/poly(A) polymerase (COG0617; EC 2.7.7.72): SNE_RS09435 (WP_013944188.1, 414 aa), SNE_RS11315 (WP_013944580.1, 406 aa)
  a tRNA precursor + 2 CTP + ATP = a tRNA with a 3' CCA end + 3 diphosphate
- SpoU, tRNA G18 (ribose-2'-O)-methylase SpoU (COG0566; EC 2.1.1.34): SNE_RS02340 (WP_013942705.1, 268 aa), SNE_RS03615 (WP_013942971.1, 220 aa), SNE_RS05375 (WP_013943349.1, 236 aa), SNE_RS10395 (WP_053225357.1, 249 aa), SNE_RS11355 (WP_013944589.1, 242 aa)
  guanosine(18) in tRNA + S-adenosyl-L-methionine = 2'-O-methylguanosine(18) in tRNA + S-adenosyl-L-homocysteine + H(+)
- TadA, tRNA(Arg) A34 adenosine deaminase TadA (COG0590; EC 3.5.4.33): SNE_RS13400 (WP_013943095.1, 234 aa)
  adenosine(34) in tRNA + H2O + H(+) = inosine(34) in tRNA + NH4(+)
- RluF, tRNA(Tyr)-35 pseudouridylate synthase RluF (COG1187): SNE_RS02075 (WP_013942650.1, 233 aa), SNE_RS08305 (WP_013943957.1, 228 aa)
- Tgt, Queuine/archaeosine tRNA-ribosyltransferase (COG0343; EC 2.4.2.29): SNE_RS03920 (WP_013943034.1, 376 aa)
  7-aminomethyl-7-carbaguanine + guanosine(34) in tRNA = 7-aminomethyl-7-carbaguanosine(34) in tRNA + guanine
- TilS, tRNA(Ile)-lysidine synthase TilS/MesJ or tRNA-C32 2-thiocytidine synthase TtcA (COG0037; EC 6.3.4.19;EC 2.8.1.-): SNE_RS03480 (WP_013942945.1, 246 aa), SNE_RS12190 (WP_013943079.1, 406 aa)
  cytidine(34) in tRNA(Ile2) + L-lysine + ATP = lysidine(34) in tRNA(Ile2) + AMP + diphosphate + H(+)
- Trm4, tRNA-C34 or C48 C5-methylase Trm4/Trm9 (COG0144; EC:2.1.1.229;EC 2.1.1.-): SNE_RS10880 (WP_013944487.1, 374 aa)
  5-(carboxymethyl)uridine(34) in tRNA + S-adenosyl-L-methionine = 5-(2-methoxy-2-oxoethyl)uridine(34) in tRNA + S-adenosyl-L-homocysteine
- TrmA, tRNA/tmRNA/rRNA uracil-C5-methylase, TrmA/RlmC/RlmD family (COG2265; EC 2.1.1.35;EC 2.1.1.189;EC 2.1.1.190): SNE_RS02465 (WP_013942730.1, 460 aa), SNE_RS11075 (WP_041419091.1, 419 aa)
  uridine(54) in tRNA + S-adenosyl-L-methionine = 5-methyluridine(54) in tRNA + S-adenosyl-L-homocysteine + H(+); uridine(747) in 23S rRNA + S-adenosyl-L-methionine = 5-methyluridine(747) in 23S rRNA + S-adenosyl-L-homocysteine + H(+); uridine(1939) in 23S rRNA + S-adenosyl-L-methionine = 5-methyluridine(1939) in 23S rRNA + S-adenosyl-L-homocysteine + H(+)
- CmoB, tRNA-U34 carboxymethyltransferase CmoB (COG0500; EC 2.5.1.-): SNE_RS04325 (WP_013943122.1, 215 aa)
- CmoM, tRNA-U34 5-carboxymethoxyuridine methylase CmoM (COG2227; EC:2.1.1.-): SNE_RS01335 (WP_013942489.1, 284 aa), SNE_RS03525 (WP_013942952.1, 282 aa)
- TapT, tRNA-U47 aminocarboxypropyltransferase TapT (COG1187; EC:2.5.1.25): SNE_RS02075 (WP_013942650.1, 233 aa), SNE_RS08305 (WP_013943957.1, 228 aa)
  a uridine in tRNA + S-adenosyl-L-methionine = a 3-[(3S)-3-amino-3-carboxypropyl]uridine in tRNA + S-methyl-5'-thioadenosine + H(+)
- TrmL, tRNA(Leu) C34 or U34 (ribose-2'-O)-methylase TrmL, contains SPOUT domain (COG0219; EC 2.1.1.207): SNE_RS10990 (WP_013944512.1, 150 aa)
  (1) cytidine(34) in tRNA + S-adenosyl-L-methionine = 2'-O-methylcytidine(34) in tRNA + S-adenosyl-L-homocysteine + H(+). (2) 5-carboxymethylaminomethyluridine(34) in tRNA(Leu) + S-adenosyl-L-methionine = 5-carboxymethylaminomethyl-2'-O-methyluridine(34) in tRNA(Leu) + S-adenosyl-L-homocysteine + H(+)
- TrmR, tRNA 5-hydroxyU34 O-methylase TrmR/YrrM (COG4122; EC 2.1.1.-): SNE_RS06950 (WP_013943674.1, 239 aa), SNE_RS09735 (WP_013944248.1, 175 aa), SNE_RS12415 (WP_013944249.1, 175 aa), SNE_RS12420 (WP_013944250.1, 173 aa)
- TruA, tRNA-U38,U39,U40 pseudouridine synthase TruA (COG0101; EC 5.4.99.12): SNE_RS09180 (WP_013944135.1, 247 aa), SNE_RS09655 (WP_013944232.1, 245 aa)
  uridine(38/39/40) in tRNA = pseudouridine(38/39/40) in tRNA
- TruB, tRNA-U55 pseudouridine synthase TruB (COG0130; EC 5.4.99.25): SNE_RS09015 (WP_013944102.1, 227 aa)
  uridine(55) in tRNA = pseudouridine(55) in tRNA
Not found in this genome: MiaE (COG4445), TcdA (COG1179), Bud32 (COG3642), Pcc1 (COG2892), Trm11 (COG1041), MnmA (COG0482), MnmC (COG4121), QueA (COG0809), QueC (COG0603), QueD (COG0720), QueE (COG0602), QueFC (COG0780), QueG (COG1600), CCA1 (COG1746), Cgi121 (COG1617), Gcd14 (COG2519), Pus10 (COG1258), SEN2 (COG1676), SelU (COG2603), Tan1 (COG1818), Thg1 (COG4021), TiaS (COG1571), TmcA (COG1444), TmcAL (COG1323), Trl1 (COG5324), Trm5 (COG2520), Trm7 (COG0293), TrmFO (COG1206), TrmJ (COG0565), Dcm (COG0270), TrmK (COG2384), TrmN6 (COG4123), TrmO (COG1720), TrmY (COG1901), Trm1 (COG1867), Trm10 (COG2419), Trm14 (COG0116), TruD (COG0585), Tyw1 (COG0731), Tyw3 (COG1590),  (COG2117)

Pathway or system: tRNA modification.
